One subsystem of 28087.13 (emmamglass/ProbioticsAndWomensHealth), a genome-scale metabolic model of Legionella sainthelensi: 3 reactions and 6 genes.
The model file names no subsystems; reactions are grouped by the subsystem or pathway that their identifiers have in BiGG, VMH, KEGG or MetaCyc, so a group may be only a fragment of its pathway.
Identifiers like btrm:SAMEA390648701313 are KEGG genes, often of other species, which seem to stand in for this genome's matching genes.

reaction | equation | compartment | EC | gene rule | PMID
Acyl-Coa Oxidase | Myristoyl-CoA + O2 => H2O2 + (2E)-Tetradecenoyl-CoA | cytosol | 1.3.3.6 | btrm:SAMEA390648701313 or lsh:CAB17_16630 or lsh:CAB17_06465 or ade:Adeh_3024 | -
Acyl-Coa Oxidase | O2 + Palmitoyl-CoA => (2E)-Hexadecenoyl-CoA + H2O2 | cytosol | 1.3.3.6 | btrm:SAMEA390648701313 or lsh:CAB17_16630 or lsh:CAB17_06465 or ade:Adeh_3024 | -
Acyl-Coa Oxidase | Hexanoyl-CoA + O2 => (2E)-Hexenoyl-CoA + H2O2 | cytosol | 1.3.3.6 | btrm:SAMEA390648701313 or fnu:FN1424 or lsh:CAB17_16630 or lpp:lpp0931 or lsh:CAB17_06465 or ade:Adeh_3024 | -

Subsystem: fatty acid beta-oxidation II (peroxisome)